Organism: Gossypium raimondii
Source: PlantRegMap
Method: promoter scan with the factor's binding motif, no further support

Genes with the motif in their promoter (364):
Gorai.001G000700, Gorai.001G008000, Gorai.001G008700, Gorai.001G039100, Gorai.001G053200, Gorai.001G056300, Gorai.001G061100, Gorai.001G066100, Gorai.001G074400, Gorai.001G092900, Gorai.001G095400, Gorai.001G110000, Gorai.001G112400, Gorai.001G134800, Gorai.001G156100, Gorai.001G157400, Gorai.001G168100, Gorai.001G173900, Gorai.001G174000, Gorai.001G178700, Gorai.001G201700, Gorai.001G241600, Gorai.001G247200, Gorai.001G250200, Gorai.001G264500,
Gorai.001G275400, Gorai.001G276600, Gorai.001G276800, Gorai.002G010200, Gorai.002G019100, Gorai.002G049200, Gorai.002G050300, Gorai.002G060600, Gorai.002G065600, Gorai.002G071200, Gorai.002G088600, Gorai.002G100400, Gorai.002G125700, Gorai.002G177700, Gorai.002G208000, Gorai.002G215300, Gorai.002G224800, Gorai.002G228200, Gorai.002G239500, Gorai.002G241900, Gorai.002G259100, Gorai.002G260900, Gorai.003G004400, Gorai.003G009300, Gorai.003G019000,
Gorai.003G023700, Gorai.003G029100, Gorai.003G029800, Gorai.003G037100, Gorai.003G045200, Gorai.003G058800, Gorai.003G075100, Gorai.003G093100, Gorai.003G098100, Gorai.003G103400, Gorai.003G104600, Gorai.003G104900, Gorai.003G111100, Gorai.003G115900, Gorai.003G122500, Gorai.003G129200, Gorai.003G132900, Gorai.003G141500, Gorai.003G144700, Gorai.003G148700, Gorai.003G167300, Gorai.004G011200, Gorai.004G016100, Gorai.004G025100, Gorai.004G033300,
Gorai.004G048000, Gorai.004G049700, Gorai.004G050800, Gorai.004G054700, Gorai.004G055400, Gorai.004G061900, Gorai.004G081800, Gorai.004G093500, Gorai.004G103100, Gorai.004G103500, Gorai.004G112800, Gorai.004G113000, Gorai.004G123500, Gorai.004G149300, Gorai.004G169600, Gorai.004G175800, Gorai.004G182800, Gorai.004G193600, Gorai.004G204000, Gorai.004G217600, Gorai.004G217900, Gorai.004G229700, Gorai.004G231400, Gorai.004G231500, Gorai.004G235300,
Gorai.004G251900, Gorai.004G269400, Gorai.004G283500, Gorai.004G293300, Gorai.005G001300, Gorai.005G031400, Gorai.005G041600, Gorai.005G043400, Gorai.005G076000, Gorai.005G081900, Gorai.005G091400, Gorai.005G112700, Gorai.005G114400, Gorai.005G115100, Gorai.005G116500, Gorai.005G143800, Gorai.005G146800, Gorai.005G151300, Gorai.005G153300, Gorai.005G165300, Gorai.005G168800, Gorai.005G169300, Gorai.005G170400, Gorai.005G174400, Gorai.005G187200,
Gorai.005G191600, Gorai.005G193700, Gorai.005G203700, Gorai.005G213500, Gorai.005G222400, Gorai.005G235600, Gorai.005G242800, Gorai.005G249400, Gorai.005G256800, Gorai.005G261200, Gorai.005G262000, Gorai.006G011300, Gorai.006G014000, Gorai.006G017300, Gorai.006G039300, Gorai.006G049500, Gorai.006G053600, Gorai.006G060100, Gorai.006G063500, Gorai.006G089900, Gorai.006G093700, Gorai.006G094100, Gorai.006G099800, Gorai.006G106400, Gorai.006G109500,
Gorai.006G128000, Gorai.006G141000, Gorai.006G163500, Gorai.006G170300, Gorai.006G207900, Gorai.006G213800, Gorai.006G214200, Gorai.006G219800, Gorai.006G234500, Gorai.006G260300, Gorai.006G268800, Gorai.007G000900, Gorai.007G002100, Gorai.007G010500, Gorai.007G017700, Gorai.007G035800, Gorai.007G037200, Gorai.007G042400, Gorai.007G055800, Gorai.007G067600, Gorai.007G068500, Gorai.007G071600, Gorai.007G073700, Gorai.007G076200, Gorai.007G087000,
Gorai.007G093000, Gorai.007G094100, Gorai.007G096700, Gorai.007G114700, Gorai.007G130300, Gorai.007G132900, Gorai.007G150500, Gorai.007G152500, Gorai.007G157200, Gorai.007G183600, Gorai.007G197300, Gorai.007G205600, Gorai.007G208400, Gorai.007G230400, Gorai.007G281000, Gorai.007G282000, Gorai.007G293000, Gorai.007G298800, Gorai.007G343300, Gorai.008G028700, Gorai.008G032000, Gorai.008G038000, Gorai.008G041500, Gorai.008G054300, Gorai.008G058500,
Gorai.008G065900, Gorai.008G075600, Gorai.008G084300, Gorai.008G087200, Gorai.008G095900, Gorai.008G100100, Gorai.008G102300, Gorai.008G113700, Gorai.008G125400, Gorai.008G128100, Gorai.008G129900, Gorai.008G131800, Gorai.008G132600, Gorai.008G135000, Gorai.008G160000, Gorai.008G177500, Gorai.008G197700, Gorai.008G198800, Gorai.008G210700, Gorai.008G236100, Gorai.008G258400, Gorai.008G265400, Gorai.008G270200, Gorai.008G272500, Gorai.009G005100,
Gorai.009G007600, Gorai.009G016400, Gorai.009G052800, Gorai.009G057900, Gorai.009G061900, Gorai.009G069100, Gorai.009G109700, Gorai.009G130700, Gorai.009G136300, Gorai.009G143700, Gorai.009G161200, Gorai.009G162100, Gorai.009G165600, Gorai.009G180500, Gorai.009G195200, Gorai.009G200800, Gorai.009G201200, Gorai.009G214500, Gorai.009G218400, Gorai.009G224400, Gorai.009G241900, Gorai.009G276900, Gorai.009G277900, Gorai.009G278300, Gorai.009G287800,
Gorai.009G310500, Gorai.009G319500, Gorai.009G331800, Gorai.009G338900, Gorai.009G342700, Gorai.009G344000, Gorai.009G361900, Gorai.009G374400, Gorai.009G381400, Gorai.009G395300, Gorai.009G399900, Gorai.010G017000, Gorai.010G023500, Gorai.010G041600, Gorai.010G049200, Gorai.010G051400, Gorai.010G076700, Gorai.010G087600, Gorai.010G087800, Gorai.010G088700, Gorai.010G097500, Gorai.010G098900, Gorai.010G106900, Gorai.010G107300, Gorai.010G113000,
Gorai.010G139800, Gorai.010G142900, Gorai.010G156100, Gorai.010G171800, Gorai.010G179600, Gorai.010G203100, Gorai.010G206600, Gorai.010G206800, Gorai.010G222400, Gorai.010G231700, Gorai.010G234000, Gorai.010G243200, Gorai.010G256300, Gorai.011G012300, Gorai.011G027700, Gorai.011G034100, Gorai.011G034800, Gorai.011G035600, Gorai.011G046100, Gorai.011G048700, Gorai.011G102500, Gorai.011G111600, Gorai.011G120100, Gorai.011G150100, Gorai.011G158600,
Gorai.011G161900, Gorai.011G163000, Gorai.011G165400, Gorai.011G179800, Gorai.011G180300, Gorai.011G180600, Gorai.011G188500, Gorai.011G197500, Gorai.011G199000, Gorai.011G202200, Gorai.011G203100, Gorai.011G213300, Gorai.011G236000, Gorai.011G242400, Gorai.011G278500, Gorai.011G278900, Gorai.011G293200, Gorai.012G025100, Gorai.012G035700, Gorai.012G045800, Gorai.012G056300, Gorai.012G060100, Gorai.012G071700, Gorai.012G074600, Gorai.012G082100,
Gorai.012G094200, Gorai.012G095700, Gorai.012G097700, Gorai.012G097800, Gorai.012G115800, Gorai.012G121100, Gorai.012G136500, Gorai.012G136600, Gorai.012G138400, Gorai.012G153700, Gorai.012G177300, Gorai.013G020200, Gorai.013G041300, Gorai.013G074800, Gorai.013G075600, Gorai.013G078800, Gorai.013G102400, Gorai.013G103100, Gorai.013G104400, Gorai.013G123700, Gorai.013G129300, Gorai.013G152400, Gorai.013G159000, Gorai.013G159500, Gorai.013G166500,
Gorai.013G167800, Gorai.013G181500, Gorai.013G182700, Gorai.013G196900, Gorai.013G199900, Gorai.013G211800, Gorai.013G231500, Gorai.013G234800, Gorai.013G240400, Gorai.013G253300, Gorai.013G265100, Gorai.013G267700, Gorai.N011300, Gorai.N024000

Regulon: Gorai.009G301100 targets
